One subsystem of EMBL GEMs Eubacterium xylanophilum ATCC 35991, a genome-scale metabolic model of Eubacterium xylanophilum ATCC 35991: 20 reactions and 13 genes.
The model file names no subsystems; reactions are grouped by the subsystem or pathway that their identifiers have in BiGG, VMH, KEGG or MetaCyc, so a group may be only a fragment of its pathway.

- Calcium [cytosol] + Sodium [periplasm] <=> Sodium [cytosol] + Calcium [periplasm]. Calcium / sodium antiporter (1:1), encoded by WP_026834522.1.
- Cadmium [periplasm] => Cadmium [cytosol]. Cadmium (+2) transport in via permease (no H+), encoded by WP_026834760.1.
- H+ [cytosol] + 2 Chloride [periplasm] => 2 Chloride [cytosol] + H+ [periplasm]. Chloride transport out via proton antiport (2:1) (periplasm), no gene assigned.
- Co2+ [periplasm] => Co2+ [cytosol]. Cobalt transport in via permease (no H+), encoded by WP_026834760.1.
- Cu2+ [periplasm] => Cu2+ [cytosol]. Copper transport in via permease (no H+), encoded by WP_026834760.1.
- ATP [cytosol] + H2O [cytosol] + Fe2+ [periplasm] => ADP [cytosol] + Fe2+ [cytosol] + H+ [cytosol] + Phosphate [cytosol]. Iron (II) transport via ABC system (periplasm), encoded by WP_026835770.1.
- Fe2+ [periplasm] => Fe2+ [cytosol]. Iron (+2) transport in via permease (no H+), encoded by WP_026834760.1.
- H+ [periplasm] + Potassium [periplasm] => H+ [cytosol] + Potassium [cytosol]. Potassium transport in via proton symport (periplasm), encoded by WP_026835356.1.
- ATP [cytosol] + H2O [cytosol] + Magnesium [periplasm] => ADP [cytosol] + H+ [cytosol] + Magnesium [cytosol] + Phosphate [cytosol]. Magnesium (Mg+2) ABC transporter (ubtake, periplasm) (EC 3.6.3.2), no gene assigned.
- Mn2+ [periplasm] => Mn2+ [cytosol]. Manganese transport in via permease (no H+), encoded by WP_026834760.1.
- ATP [cytosol] + H2O [cytosol] + Mn2+ [periplasm] => ADP [cytosol] + H+ [cytosol] + Mn2+ [cytosol] + Phosphate [cytosol]. Manganese Mn2 transport via ABC system periplasm (EC 3.6.3.35), encoded by WP_026834813.1 and WP_026835940.1 and WP_026836080.1.
- ATP [cytosol] + H2O [cytosol] + Molybdate [periplasm] => ADP [cytosol] + H+ [cytosol] + Molybdate [cytosol] + Phosphate [cytosol]. Molybdate transport via ABC system (periplasm) (EC 3.6.3.29), encoded by WP_026835332.1 and WP_034785241.1 and WP_034785243.1 and WP_051437713.1.
- Ammonium [periplasm] <=> Ammonium [cytosol]. Ammonia reversible transport (periplasm), spontaneous (no gene).
- Nickel [cytosol] + H+ [periplasm] => H+ [cytosol] + Nickel [periplasm]. Nickle (Ni+2) transport out via proton antiport (periplasm), no gene assigned.
- H+ [periplasm] + Sulfate [periplasm] => H+ [cytosol] + Sulfate [cytosol]. Sulfate transport in via proton symport (periplasm to cytoplasm), encoded by WP_026836129.1.
- ATP [cytosol] + H2O [cytosol] + Sulfate [periplasm] => ADP [cytosol] + H+ [cytosol] + Phosphate [cytosol] + Sulfate [cytosol]. Sulfate transport via ABC system (periplasm) (EC 3.6.3.25), encoded by WP_026835332.1 and WP_034785241.1 and WP_034785243.1 and WP_051437713.1.
- ATP [cytosol] + H2O [cytosol] + Thiosulfate [periplasm] => ADP [cytosol] + H+ [cytosol] + Phosphate [cytosol] + Thiosulfate [cytosol]. Thiosulfate transport via ABC system (periplasm) (EC 3.6.3.25), encoded by WP_026835332.1 and WP_034785241.1 and WP_034785243.1 and WP_051437713.1.
- ATP [cytosol] + H2O [cytosol] + Zinc [cytosol] => ADP [cytosol] + H+ [cytosol] + Phosphate [cytosol] + Zinc [periplasm]. Zinc (Zn+2) ABC transporter, efflux (periplasm) (EC 3.6.3.5), encoded by WP_026835501.1.
- Zinc [periplasm] => Zinc [cytosol]. Zinc transport in via permease (no H+), encoded by WP_026834760.1.
- ATP [cytosol] + H2O [cytosol] + Zinc [periplasm] => ADP [cytosol] + H+ [cytosol] + Phosphate [cytosol] + Zinc [cytosol]. Zinc (Zn+2) transport via ABC system (periplasm) (EC 3.6.3.5), encoded by WP_026834813.1 and WP_026835940.1 and WP_026836080.1.

Genes: WP_026834522.1, WP_026834760.1, WP_026835770.1, WP_026835356.1, WP_026834813.1, WP_026835940.1, WP_026836080.1, WP_026835332.1, WP_034785241.1, WP_034785243.1, WP_051437713.1, WP_026836129.1, WP_026835501.1

Subsystem: Inorganic Ion Transport and Metabolism